One subsystem of Xam_BiGG_minimal_media (davidoctaviobotero/Xpm_metabolic_model), a genome-scale metabolic model of Xanthomonas phaseoli pv. manihotis str. CIO151: 6 reactions and 5 genes.
The model file names no subsystems; reactions are grouped by the subsystem or pathway that their identifiers have in BiGG, VMH, KEGG or MetaCyc, so a group may be only a fragment of its pathway.

1. Acetolactate synthase, 2-Aceto-2-hydroxybutanoate forming, EC 2.2.1.6
   (S)-2-Aceto-2-hydroxybutanoate + Thiamine diphosphate ⇌ 2-Oxobutanoate + 2-(alpha-Hydroxyethyl)thiamine diphosphate  (cytosol)
   Genes: (1185660.4.peg.3281 and unknown gene) or 1185660.4.peg.3282

2. Ketol-acid reductoisomerase, EC 1.1.1.86, 5.4.99.3
   (S)-2-Aceto-2-hydroxybutanoate ⇌ (R)-3-Hydroxy-3-methyl-2-oxopentanoate  (cytosol)
   Genes: 1185660.4.peg.3280 or 1185660.4.peg.3280

3. Ketol-acid reductoisomerase, (R)-2,3-Dihydroxy-3-methylpentanoate forming, EC 1.1.1.86
   (R)-3-Hydroxy-3-methyl-2-oxopentanoate + NADPH + H+ ⇌ (R)-2,3-Dihydroxy-3-methylpentanoate + NADP+  (cytosol)
   Genes: 1185660.4.peg.3280 or 1185660.4.peg.3280

4. Ketol-acid reductoisomerase, (R)-2,3-Dihydroxy-3-methylbutanoate forming, EC 1.1.1.86
   NADP+ + (R)-2,3-Dihydroxy-3-methylbutanoate ⇌ 3-Hydroxy-3-methyl-2-oxobutanoic acid + NADPH + H+  (cytosol)
   Genes: 1185660.4.peg.3280 or 1185660.4.peg.3280

5. Ketol-acid reductoisomerase,  3-Hydroxy-3-methyl-2-oxobutanoic acid forming, EC 1.1.1.86, 5.4.99.3
   (S)-2-Acetolactate ⇌ 3-Hydroxy-3-methyl-2-oxobutanoic acid  (cytosol)
   Genes: 1185660.4.peg.3280

6. Threonine ammonia-lyase, EC 4.3.1.19
   L-Threonine → 2-Oxobutanoate + Ammonium  (cytosol)
   Genes: 1185660.4.peg.1107 or 1185660.4.peg.3283

Subsystem: Valine, leucine and isoleucine biosynthesis